superpathway of pyrimidine ribonucleotides de novo biosynthesis

Organism: Beta vulgaris subsp. vulgaris
Source: SugarbeetCyc enzyme list, placed on PMN pathways by enzyme name (computationally predicted pathway/genome database)

Identifier: PWY0-162
Synonyms: pyrimidine biosynthesis
Pathway class: Pyrimidine Ribonucleotide De Novo Biosynthesis
Part of: superpathway of pyrimidine deoxyribonucleotides de novo biosynthesis
Sub-pathways: UTP and CTP de novo biosynthesis; UMP biosynthesis I
Linked pathways: L-glutamine -> L-glutamine biosynthesis I; L-aspartate -> L-aspartate biosynthesis; CTP -> UTP and CTP dephosphorylation I -> pyrimidine deoxyribonucleotides de novo biosynthesis I
Evidence in the reference record: computational

Summary (from the reference record of this pathway):
General Background Pyrimidine and purine nucleoside triphosphates are the activated precursors of DNA and RNA. The pyrimidine deoxyribonucleoside triphosphates dCTP and dTTP are incorporated into DNA while the ribonucleoside triphosphates CTP and UTP are incorporated into RNA. In addition, their diphosphates form activated derivatives of other molecules, such as UDP-α-D-glucose, CMP-3-deoxy-β-D-manno-octulosonate and dTDP-α-D-fucopyranose, for use in biosynthesis of polysaccharides, glycoproteins and phospholipids [PMID 9576794, 12369616, 16024685, 16669783]. In addition to de novo biosynthesis, salvage pathways reutilize exogenous free bases and nucleosides and some of the resulting pyrimidine nucleotides can enter the de novo biosynthesis pathways (see pyrimidine ribonucleosides salvage I, pyrimidine nucleobases salvage I and pyrimidine deoxyribonucleosides salvage). The de novo biosynthetic pathways consume relatively large amounts of high energy phosphate and reducing power, and thus organisms prefer to use salvage pathways when possible. However, the de novo biosynthetic pathways are necessary when exogenous precursors are limiting. In order to conserve resources, the de novo pathways are regulated both by allosteric enzymes and at the gene expression level. These essential, evolutionarily conserved biosynthetic and salvage pathways are found in both prokaryotes and eukaryotes. The pyrimidine nucleotide de novo biosynthetic pathway derives in part from the central metabolic precursors oxaloacetate and D-ribose 5-phosphate. L-aspartate, a precursor of pyrimidine ribonucleotides, is derived from oxaloacetate, which is generated in the TCA cycle. About This Pathway The de novo biosynthesis of UMP appears to be one of the most ancient biochemical pathways as it is evolutionary conserved in all species. The pathway converts hydrogencarbonate, L-glutamine, L-aspartate and 5-phospho-α-D-ribose 1-diphosphate (PRPP) to UMP (UMP), a pyrimidine nucleotide that can be subsequently converted to all other pyrimidine nucleotides. The enzyme UMP kinase catalyzes the phosphorylation of UMP to form UDP. The eukaryotic enzyme also catalyzes the phosphorylation of CMP to CDP, and was thus named UMP/CMP kinase [PMID 15604701]. The penultimate enzyme in this pathway, nucleoside diphosphate kinase (NDK), catalyzes a reaction in which the terminal phosphate of a nucleoside triphosphate is transferred to a nucleoside diphosphate - in this case, the transfer of a phosphate from the purine ATP to the pyrimidine UDP, forming UTP. The enzyme has a broad substrate specificity, and is involved in the biosynthesis of several nucleoside-triphosphates, including formation of CTP from CDP. Interconversion between thymidine and cytidine nucleotides is possible only at the level of nucleoside triphosphates, by the glutamine (or ammonia)-dependent enzyme CTP synthase.

Reaction steps:
[UMP biosynthesis I]
1. 2 ATP + L-glutamine + hydrogen carbonate + H2O => L-glutamate + carbamoyl phosphate + 2 ADP + phosphate + 2 H+ (EC 6.3.5.5; CARBPSYN-RXN)
   enzyme: carbamoyl phosphate synthetase, encoded by BV7_159090_UZNE, BV4_074870_CKPZ, BV1_020030_WJSI
2. L-aspartate + carbamoyl phosphate => H+ + N-carbamoyl-L-aspartate + phosphate (EC 2.1.3.2; ASPCARBTRANS-RXN)
   enzyme: aspartate carbamoyltransferase, encoded by BV4_088660_YAWQ
3. H+ + N-carbamoyl-L-aspartate => (S)-dihydroorotate + H2O (EC 3.5.2.3; DIHYDROOROT-RXN)
   enzyme: dihydroorotase, encoded by BV9_212240_HHKC, BV3_065270_SRUX
4. an electron-transfer quinone + (S)-dihydroorotate [in] => an electron-transfer quinol + orotate [in] (EC 1.3.5.2; DIHYDROOROTATE-DEHYDROGENASE-RXN; location: inner membrane (sensu Gram-negative Bacteria))
   enzyme: dihydroorotate dehydrogenase, encoded by BV7_179560_AJQY, BV_023180_TRYH
5. 5-phospho-α-D-ribose 1-diphosphate + orotate => orotidine 5'-phosphate + diphosphate (EC 2.4.2.10; OROPRIBTRANS-RXN)
   enzyme: orotate phosphoribosyltransferase, encoded by BV2_041380_TTHO
6. orotidine 5'-phosphate + H+ => UMP + CO2 (EC 4.1.1.23; OROTPDECARB-RXN)
   enzyme: orotidine-5'-phosphate decarboxylase, encoded by BV2_041380_TTHO
[UTP and CTP de novo biosynthesis]
7. ATP + UMP => ADP + UDP (EC 2.7.4.22, 2.7.4.14; RXN-12002)
   enzyme: UMP kinase, encoded by BV7_160650_NQCI, BV7_161340_EFAF, BV7_161350_RPRY, BV2_026930_SUUS, BV2_031520_HEGX, BV3_055900_GQAZ, BV4_071080_DOTF
8. ATP + UDP => ADP + UTP (EC 2.7.4.6; UDPKIN-RXN)
   no enzyme is linked to this step in the database
9. ATP + UTP + L-glutamine + H2O => 2 H+ + ADP + phosphate + CTP + L-glutamate (EC 6.3.4.2; CTPSYN-RXN)
   enzyme: CTP synthetase, encoded by BV4_087430_UTCI, BV5_119220_PEXX, BV5_121470_QMTP, BV3_070030_SIRJ

Genes (20): BV7_159090_UZNE, BV4_074870_CKPZ, BV1_020030_WJSI, BV4_088660_YAWQ, BV9_212240_HHKC, BV3_065270_SRUX, BV7_179560_AJQY, BV_023180_TRYH, BV2_041380_TTHO, BV7_160650_NQCI, BV7_161340_EFAF, BV7_161350_RPRY, BV2_026930_SUUS, BV2_031520_HEGX, BV3_055900_GQAZ, BV4_071080_DOTF, BV4_087430_UTCI, BV5_119220_PEXX, BV5_121470_QMTP, BV3_070030_SIRJ
